Lipoprotein biosynthesis (diacylglyceryl transfer) in Soehngenia longivitae

Class: Protein modification. Proteins placed by automatic annotation (unreviewed entries).

Member: phosphatidylglycerol--prolipoprotein diacylglyceryl transferase (EC 2.5.1.145). Genes: lgt (E4100_06185, A0A4Z0D3E4)
  L-cysteinyl-[prolipoprotein] + a 1,2-diacyl-sn-glycero-3-phospho-(1'-sn-glycerol) = an S-1,2-diacyl-sn-glyceryl-L-cysteinyl-[prolipoprotein] + sn-glycerol 1-phosphate + H(+) [RHEA:56712]
